Polypeptide chain elongation in Micrococcus flavus

Class: Protein biosynthesis. Proteins placed by automatic annotation (unreviewed entries).

Other members. Genes: efp (BJ976_000930, A0A4Y8WU07)
